Organism: Prunus persica
Source: PpersicaCyc enzyme list, placed on PMN pathways by enzyme name (computationally predicted pathway/genome database)

Reactions in order:
1. (S)-malate + NAD+ <=> oxaloacetate + NADH + H+ (EC 1.1.1.37)
   enzyme: malate dehydrogenase, encoded by Prupe.4G170500, Prupe.2G091600, Prupe.6G212400, Prupe.5G194200, Prupe.2G160000, Prupe.2G160200, Prupe.7G221100, Prupe.1G039300, Prupe.3G194400, Prupe.1G445400, Prupe.4G058400, Prupe.8G157300, Prupe.3G059400, Prupe.4G127500
2. oxaloacetate + ATP <=> CO2 + phosphoenolpyruvate + ADP (EC 4.1.1.49)
   enzyme: phosphoenolpyruvate carboxykinase (ATP), encoded by Prupe.2G328000, Prupe.6G210900, Prupe.6G211000, Prupe.1G541200
3. (S)-malate + NAD+ => pyruvate + CO2 + NADH (EC 1.1.1.38)
   enzyme: malate dehydrogenase, NAD-requiring, encoded by Prupe.2G160000, Prupe.2G160200
4. (S)-malate + NADP+ => pyruvate + CO2 + NADPH (EC 1.1.1.40)
   enzyme: malate dehydrogenase, encoded by Prupe.4G170500, Prupe.2G091600, Prupe.6G212400, Prupe.5G194200, Prupe.2G160000, Prupe.2G160200, Prupe.7G221100, Prupe.1G039300, Prupe.3G194400, Prupe.1G445400, Prupe.4G058400, Prupe.8G157300, Prupe.3G059400, Prupe.4G127500
5. H2O + pyruvate + ATP <=> 2 H+ + phosphate + phosphoenolpyruvate + AMP (EC 2.7.9.2)
   no enzyme is linked to this step in the database
   follows step 3
6. phosphoenolpyruvate + H2O <=> 2-phospho-D-glycerate (EC 4.2.1.11)
   enzyme: enolase, encoded by Prupe.2G281900, Prupe.5G212800, Prupe.6G063500, Prupe.7G118700, Prupe.8G211900
   follows step 2
7. 2-phospho-D-glycerate <=> 3-phospho-D-glycerate (EC 5.4.2.12)
   enzyme: 2,3-bisphosphoglycerate-independent phosphoglycerate mutase, encoded by Prupe.6G300000, Prupe.3G243300
8. 3-phospho-D-glycerate + ATP <=> 3-phospho-D-glyceroyl phosphate + ADP (EC 2.7.2.3)
   enzyme: phosphoglycerate kinase, encoded by Prupe.4G133800, Prupe.6G232800, Prupe.4G133900
9. H+ + 3-phospho-D-glyceroyl phosphate + NADH <=> D-glyceraldehyde 3-phosphate + phosphate + NAD+ (EC 1.2.1.12)
   enzyme: glyceraldehyde-3-phosphate dehydrogenase, encoded by Prupe.1G234000, Prupe.5G008000, Prupe.5G155800, Prupe.3G300600, Prupe.3G315500, Prupe.4G131700
10. glycerone phosphate <=> D-glyceraldehyde 3-phosphate (EC 5.3.1.1)
   enzyme: triose-phosphate isomerase, encoded by Prupe.6G076300, Prupe.2G236000, Prupe.6G076500, Prupe.8G160500
   follows step 11
11. glycerone phosphate + D-glyceraldehyde 3-phosphate <=> β-D-fructofuranose 1,6-bisphosphate (EC 4.1.2.13)
   enzyme: fructose-bisphosphate aldolase, encoded by Prupe.1G319500, Prupe.6G120100, Prupe.7G116500, Prupe.7G165400, Prupe.8G085100, Prupe.7G116600, Prupe.6G029500
   follows step 9
12. β-D-fructofuranose 1,6-bisphosphate + H2O => β-D-fructofuranose 6-phosphate + phosphate (EC 3.1.3.11; location: periplasm (sensu Gram-negative Bacteria), cytosol)
   enzyme: fructose-1,6-bisphosphatase, encoded by Prupe.6G331200, Prupe.1G560800, Prupe.6G267900, Prupe.6G331300, Prupe.8G070500, Prupe.8G028300
13. β-D-fructofuranose 6-phosphate <=> α-D-glucose 6-phosphate (EC 5.3.1.9)
   enzyme: glucose-6-phosphate isomerase, encoded by Prupe.1G380500, Prupe.1G528400, Prupe.3G300000

Genes (54): Prupe.4G170500, Prupe.2G091600, Prupe.6G212400, Prupe.5G194200, Prupe.2G160000, Prupe.2G160200, Prupe.7G221100, Prupe.1G039300, Prupe.3G194400, Prupe.1G445400, Prupe.4G058400, Prupe.8G157300, Prupe.3G059400, Prupe.4G127500, Prupe.2G328000, Prupe.6G210900, Prupe.6G211000, Prupe.1G541200, Prupe.2G281900, Prupe.5G212800, Prupe.6G063500, Prupe.7G118700, Prupe.8G211900, Prupe.6G300000, Prupe.3G243300, Prupe.4G133800, Prupe.6G232800, Prupe.4G133900, Prupe.1G234000, Prupe.5G008000, Prupe.5G155800, Prupe.3G300600, Prupe.3G315500, Prupe.4G131700, Prupe.6G076300, Prupe.2G236000, Prupe.6G076500, Prupe.8G160500, Prupe.1G319500, Prupe.6G120100, Prupe.7G116500, Prupe.7G165400, Prupe.8G085100, Prupe.7G116600, Prupe.6G029500, Prupe.6G331200, Prupe.1G560800, Prupe.6G267900, Prupe.6G331300, Prupe.8G070500, Prupe.8G028300, Prupe.1G380500, Prupe.1G528400, Prupe.3G300000

Pathway name: gluconeogenesis I

Identifier: GLUCONEO-PWY
Pathway class: Gluconeogenesis
Linked pathways: (S)-malate -> acetyl-CoA + H2O + glyoxylate => H+ + (S)-malate + coenzyme A
Evidence in the reference record: experimental

Summary (from the reference record of this pathway):
Gluconeogenesis is the generation of glucose from non-sugar carbon substrates like pyruvate, lactate, glycerol and a variety of amino acids. The conversion of amino acids into sugars occurs through the release of acetyl-CoA during their oxidation (e.g. fatty acid β-oxidation II (peroxisome)), which is then converted into oxaloacetate via the glyoxylate cycle. Pyruvate orthophosphate dikinase (PPDK), which catalyzes the conversion of pyruvate into phosphoenolpyruvate (PEP), is known for its role in C4 photosynthesis but has no established function in C3 plants. In Arabidopsis thaliana, one gene is thought to encode this enzyme. It has been proposed that it might provide a source of PEP to gluconeogenesis although this remains to be ascertained [PMID 16915520]. Although many of the steps in the gluconeogenesis pathways are shared with those of the glycolysis IV (plant cytosol), gluconeogenesis cannot be considered as a reversible occurrence of glycolysis because the three irreversible steps in glycolysis are bypassed in gluconeogenesis. Indeed, this mechanism ensures that both pathways do not function at the same time. One of these bypasses is the conversion step from fructose 1,6-bisphosphate to β-D-fructofuranose 6-phosphate: the glycolytic reaction is irreversibly catalyzed by phosphofructokinase, whereas, in gluconeogenesis, this is performed by a fructose-1.6-bisphosphatase. Further details concerning the regulation of gluconeogenesis/glycolysis can be found in. Note: The existence of this pathway in poplar has been computationally predicted. A preliminary review by a curator, based on various criteria, indicates that the pathway might be relevant in poplar. Nevertheless, the existence of this pathway in poplar has not been experimentally verified. For more information on the pathway please refer to the corresponding PlantCyc pathway linked to this page.
